A KEGG organism pathway
Organism: Desulfovibrio fairfieldensis (Prokaryotes > Bacteria > Thermodesulfobacteriota > Desulfovibrio)
The steps and any description are KEGG's general ones. This genome's genes are matched to them by orthology.

[Interactions and regulation (reference wiring, genes placed by orthology)]
Orthophosphate is linked to AXF13_02275 [phoR] (relation type not given).
AXF13_02275 [phoR] activates AXF13_02270 [phoB] by phosphorylation.
Potassium cation activates AXF13_04045 [kdpD].
Zinc cation/Lead is linked to AXF13_15480 [zraS]/AXF13_12435 [zraS]/AXF13_02645 [zraS] (relation type not given).
AXF13_15480 [zraS]/AXF13_12435 [zraS]/AXF13_02645 [zraS] activates AXF13_15485 [zraR]/AXF13_12430 [zraR]/AXF13_03080 [zraR] by phosphorylation.
AXF13_15485 [zraR]/AXF13_12430 [zraR]/AXF13_03080 [zraR] induces expression of AXF13_15475 [zraP]/AXF13_12445 [zraP].
The complex of AXF13_06495 [cheA] + AXF13_04220 [mcp] group (AXF13_04220 [mcp], AXF13_04245 [mcp], AXF13_00165 [mcp], AXF13_09560 [mcp], AXF13_14600 [mcp], AXF13_01155 [mcp], AXF13_01270 [mcp], AXF13_01275 [mcp], AXF13_05740 [mcp], AXF13_10265 [mcp], AXF13_10270 [mcp], AXF13_10275 [mcp], AXF13_10280 [mcp], AXF13_10285 [mcp], AXF13_10290 [mcp], AXF13_10295 [mcp], AXF13_10320 [mcp], AXF13_01450 [mcp], AXF13_06050 [mcp], AXF13_01660 [mcp], AXF13_01665 [mcp], AXF13_01670 [mcp], AXF13_01675 [mcp], AXF13_01680 [mcp], AXF13_10870 [mcp], AXF13_01915 [mcp], AXF13_01925 [mcp], AXF13_11290 [mcp], AXF13_11295 [mcp], AXF13_06995 [mcp], AXF13_07005 [mcp], AXF13_07045 [mcp], AXF13_12185 [mcp], AXF13_12230 [mcp], AXF13_12450 [mcp], AXF13_12915 [mcp]) + AXF13_14555 [cheW]/AXF13_05895 [cheW]/AXF13_06485 [cheW] activates AXF13_06490 [cheY]/AXF13_12110 [cheY], AXF13_06465 [cheB] and AXF13_12395 [cheV]/AXF13_12880 [cheV]/AXF13_00015 [cheV] by phosphorylation.
AXF13_06465 [cheB] inhibits AXF13_04220 [mcp] group by demethylation.
AXF13_06475 [cheR] activates AXF13_04220 [mcp] group by methylation.
AXF13_11420 [flgM] inhibits AXF13_12105 [fliA].

[Genes]
AXF13_02275: PAS domain-containing sensor histidine kinase [K07636; EC 2.7.13.3]
AXF13_02270: ArsR family transcriptional regulator [K07657]
AXF13_01890: phosphate-binding protein [K02040]
AXF13_02265: phosphate ABC transporter substrate-binding protein [K02040]
AXF13_06195: peptidase [K04771; EC 3.4.21.107]
AXF13_06870: serine protease [K04771; EC 3.4.21.107]
AXF13_10435: efflux transporter periplasmic adaptor subunit [K07799]
AXF13_02990: efflux transporter periplasmic adaptor subunit [K07799]
AXF13_10430: multidrug transporter [K07788]
AXF13_10425: multidrug transporter [K07789]
AXF13_14395: flagellin [K02406]
AXF13_14400: flagellin [K02406]
AXF13_05930: flagellin [K02406]
AXF13_12105: RNA polymerase subunit sigma [K02405]
AXF13_14520: flagellar motor stator protein MotA [K02556]
AXF13_04045: kinase [K07646; EC 2.7.13.3]
AXF13_04030: K+-transporting ATPase subunit A [K01546]
AXF13_04035: potassium transporter KtrB [K01547; EC 7.2.2.6]
AXF13_04040: ATPase [K01548]
AXF13_00835: tricarboxylate transporter family protein [K07793]
AXF13_05645: C4-dicarboxylate ABC transporter permease [K07793]
AXF13_10515: C4-dicarboxylate ABC transporter permease [K07793]
AXF13_15430: C4-dicarboxylate ABC transporter permease [K07793]
AXF13_11555: hypothetical protein [K07793]
AXF13_12040: C4-dicarboxylate ABC transporter permease [K07793]
AXF13_04915: C4-dicarboxylate ABC transporter permease [K07793]
AXF13_14030: hypothetical protein [K07793]
AXF13_05650: tricarboxylate transporter [K07794]
AXF13_10510: hypothetical protein [K07794]
AXF13_12045: C4-dicarboxylate ABC transporter permease [K07794]
AXF13_04920: hypothetical protein [K07794]
AXF13_11560: hypothetical protein [K07794]
AXF13_12050: peptidase M56 [K07795]
AXF13_11550: peptidase M56 [K07795]
AXF13_04925: C4-dicarboxylate ABC transporter substrate-binding protein [K07795]
AXF13_10505: peptidase M56 [K07795]
AXF13_13625: chromosomal replication initiator DnaA [K02313]
AXF13_09495: chromosomal replication initiator DnaA [K02313]
AXF13_02695: citrate lyase ACP [K01646]
AXF13_02690: citrate lyase subunit beta [K01644; EC 4.1.3.34]
AXF13_02715: citrate lyase subunit beta [K01644; EC 4.1.3.34]
AXF13_02685: citrate lyase subunit alpha [K01643; EC 2.8.3.10]
AXF13_02710: malate dehydrogenase [K00027; EC 1.1.1.38]
AXF13_12520: citrate:sodium symporter [K11616]
narZ (AXF13_11905): nitrate reductase [K00370; EC 1.7.5.1, 1.7.99.-]
narH (AXF13_11910): nitrate reductase [K00371; EC 1.7.5.1, 1.7.99.-]
AXF13_11920: nitrate reductase [K00374; EC 1.7.5.1, 1.7.99.-]
AXF13_11915: nitrate reductase [K00373]
AXF13_13545: fumarate reductase [K00244; EC 1.3.5.1]
AXF13_11390: carbon storage regulator [K03563]
AXF13_03795: carbon storage regulator [K03563]
AXF13_04195: transcriptional regulator [K04751]
AXF13_04200: glutamine synthetase [K01915; EC 6.3.1.2]
AXF13_05010: glutamine synthetase [K01915; EC 6.3.1.2]
AXF13_04180: nif-specific transcriptional activator NifA [K02584]
AXF13_15480: PAS domain-containing sensor histidine kinase [K07709; EC 2.7.13.3]
AXF13_12435: histidine kinase [K07709; EC 2.7.13.3]
AXF13_02645: histidine kinase [K07709; EC 2.7.13.3]
AXF13_15485: transcriptional regulator [K07713]
AXF13_12430: transcriptional regulator [K07713]
AXF13_03080: DNA-binding protein [K07713]
AXF13_15475: zinc resistance protein [K07803]
AXF13_12445: zinc resistance protein [K07803]
AXF13_00605: Fis family transcriptional regulator [K07714]
AXF13_06010: RNA polymerase sigma-54 factor [K03092]
AXF13_04050: histidine kinase [K11383; EC 2.7.13.3]
AXF13_03680: hydrogenase [K06282; EC 1.12.99.6]
AXF13_03675: hydrogenase [K06281; EC 1.12.99.6]
AXF13_03670: hydrogenase 1 b-type cytochrome subunit [K03620]
AXF13_06475: chemotaxis protein [K00575; EC 2.1.1.80]
AXF13_04220: chemotaxis protein [K03406]
AXF13_04245: histidine kinase [K03406]
AXF13_00165: chemotaxis protein [K03406]
AXF13_09560: chemotaxis protein [K03406]
AXF13_14600: chemotaxis protein [K03406]
AXF13_01155: hypothetical protein [K03406]
AXF13_01270: hypothetical protein [K03406]
AXF13_01275: chemotaxis protein [K03406]
AXF13_05740: chemotaxis protein [K03406]
AXF13_10265: chemotaxis protein [K03406]
AXF13_10270: chemotaxis protein [K03406]
AXF13_10275: chemotaxis protein [K03406]
AXF13_10280: chemotaxis protein [K03406]
AXF13_10285: chemotaxis protein [K03406]
AXF13_10290: chemotaxis protein [K03406]
AXF13_10295: chemotaxis protein [K03406]
AXF13_10320: chemotaxis protein [K03406]
AXF13_01450: chemotaxis protein [K03406]
AXF13_06050: chemotaxis protein [K03406]
AXF13_01660: chemotaxis protein [K03406]
AXF13_01665: chemotaxis protein [K03406]
AXF13_01670: chemotaxis protein [K03406]
AXF13_01675: chemotaxis protein [K03406]
AXF13_01680: chemotaxis protein [K03406]
AXF13_10870: chemotaxis protein [K03406]
AXF13_01915: chemotaxis protein [K03406]
AXF13_01925: chemotaxis protein [K03406]
AXF13_11290: chemotaxis protein [K03406]
AXF13_11295: chemotaxis protein [K03406]
AXF13_06995: chemotaxis protein [K03406]
AXF13_07005: chemotaxis protein [K03406]
AXF13_07045: chemotaxis protein [K03406]
AXF13_12185: chemotaxis protein [K03406]
AXF13_12230: histidine kinase [K03406]
AXF13_12450: histidine kinase [K03406]
AXF13_12915: chemotaxis protein [K03406]
AXF13_14555: chemotaxis protein CheW [K03408]
AXF13_05895: chemotaxis protein CheW [K03408]
AXF13_06485: chemotaxis protein CheW [K03408]
AXF13_06495: chemotaxis protein CheA [K03407; EC 2.7.13.3]
AXF13_06490: two-component system response regulator [K03413]
AXF13_12110: histidine kinase [K03413]
AXF13_06465: chemotaxis response regulator protein-glutamate methylesterase [K03412; EC 3.1.1.61, 3.5.1.44]
AXF13_12395: chemotaxis protein CheV [K03415]
AXF13_12880: chemotaxis protein CheV [K03415]
AXF13_00015: chemotaxis protein CheV [K03415]
AXF13_07105: TRAP transporter [K11689]
AXF13_01025: C4-dicarboxylate ABC transporter [K11690]
AXF13_07110: C4-dicarboxylate ABC transporter permease [K11690]
AXF13_12870: C4-dicarboxylate ABC transporter permease [K11690]
AXF13_03640: tetrathionate reductase subunit A [K08357]
AXF13_03630: tetrathionate reductase subunit B [K08358]
AXF13_03635: hypothetical protein [K08359]
AXF13_07255: Fis family transcriptional regulator [K10941]
AXF13_05700: cyclic nucleotide-binding protein [K10914]
AXF13_13560: cytochrome b subunit of the bc complex [K00412]
AXF13_00070: cytochrome D ubiquinol oxidase subunit I [K00425; EC 7.1.1.7]
AXF13_00065: cytochrome C oxidase assembly protein [K00426; EC 7.1.1.7]
AXF13_02805: transporter [K12340]
AXF13_15525: histidine kinase [K20976]
AXF13_11420: flagellar biosynthesis protein FlgM [K02398]

[Compounds on the reference map, across all species]
Oxygen; Orthophosphate; L-Glutamate; D-Glucose; Manganese; Oxaloacetate; Zinc cation; Succinate; L-Aspartate; L-Glutamine; Copper; Nitrite; D-Glucose 6-phosphate; Fumarate; (S)-Malate; Citrate; Acetoacetate; CO; Potassium cation; Nitrate; Hydrogen; Nickel; Magnesium cation; Ubiquinone; Nitric oxide; L-Noradrenaline; Nitrogen; L-Adrenaline; Menaquinone; L-Fucose; Trimethylamine N-oxide; Bacitracin; Tetrathionate; (3R)-3-Hydroxydodecanoyl-[acyl-carrier protein]; 2-Demethylmenaquinone; Fe-enterobactin; Vancomycin; Lead; Polymyxin B; N-(3-(S)-Hydroxybutyryl)homoserine lactone; 3-Hydroxy-palmitic acid methyl ester; Ramoplanin A2; Colistin sulfate; Fe3+; AI-2; 3',5'-Cyclic diGMP; CAI-1; 12-Methyltetradecanoic acid; cis-11-Methyl-2-dodecenoic acid; AIP-1; CSP; AIP-2; AIP-3; AIP-4; AgrD1 peptide

This pathway is Two-component system - Desulfovibrio fairfieldensis.
KEGG pathway dfi02020
Class: Environmental Information Processing > Signal transduction

Two-component signal transduction systems enable bacteria to sense, respond, and adapt to changes in their environment or in their intracellular state. Each two-component system consists of a sensor protein-histidine kinase (HK) and a response regulator (RR). In the prototypical two-component pathway, the sensor HK phosphorylates its own conserved His residue in response to a signal(s) in the environment. Subsequently, the phosphoryl group of HK is transferred onto a specific Asp residue on the RR. The activated RR can then effect changes in cellular physiology, often by regulating gene expression. Two-component pathways thus often enable cells to sense and respond to stimuli by inducing changes in transcription.

[Related pathways]
Oxidative phosphorylation; Peptidoglycan biosynthesis; Nitrogen metabolism; Bacterial chemotaxis; Flagellar assembly; Bacterial secretion system
